Organism: Nonomuraea diastatica. Proteins placed by automatic annotation (unreviewed entries).

Sub-pathway: L-valine from pyruvate
Step 1 of 4: acetolactate synthase (EC 2.2.1.6). Genes: E1294_39910 (A0A4R4W543), ilvN (E1294_39905, A0A4R4W554)
  2 pyruvate + H(+) = (2S)-2-acetolactate + CO2 [RHEA:25249]
Step 2 of 4: ketol-acid reductoisomerase (NADP(+)) (EC 1.1.1.86); ketol-acid reductoisomerase [NAD(P)(+)] (EC 1.1.1.383). Genes: ilvC (E1294_39900, A0A4R4WJC4)
  (2R)-2,3-dihydroxy-3-methylbutanoate + NADP(+) = (2S)-2-acetolactate + NADPH + H(+) [RHEA:22068]
  (2R,3R)-2,3-dihydroxy-3-methylpentanoate + NADP(+) = (S)-2-ethyl-2-hydroxy-3-oxobutanoate + NADPH + H(+) [RHEA:13493]
Step 3 of 4: dihydroxy-acid dehydratase (EC 4.2.1.9). Genes: ilvD (E1294_38050, A0A4R4W6P8), ilvD (E1294_06215, A0A4R4X289)
  (2R)-2,3-dihydroxy-3-methylbutanoate = 3-methyl-2-oxobutanoate + H2O [RHEA:24809]
  (2R,3R)-2,3-dihydroxy-3-methylpentanoate = (S)-3-methyl-2-oxopentanoate + H2O [RHEA:27694]
Step 4 of 4: branched-chain-amino-acid transaminase (EC 2.6.1.42). Genes: E1294_00100 (A0A4R4X7K2)
  L-leucine + 2-oxoglutarate = 4-methyl-2-oxopentanoate + L-glutamate [RHEA:18321]
  L-valine + 2-oxoglutarate = 3-methyl-2-oxobutanoate + L-glutamate [RHEA:24813]
  L-isoleucine + 2-oxoglutarate = (S)-3-methyl-2-oxopentanoate + L-glutamate [RHEA:24801]
Step 4 of 4: branched-chain-amino-acid transaminase (EC 2.6.1.42). Genes: ilvE (E1294_04585, A0A4R4X3C7)
  L-valine + 2-oxoglutarate = 3-methyl-2-oxobutanoate + L-glutamate [RHEA:24813]
  L-isoleucine + 2-oxoglutarate = (S)-3-methyl-2-oxopentanoate + L-glutamate [RHEA:24801]
  L-leucine + 2-oxoglutarate = 4-methyl-2-oxopentanoate + L-glutamate [RHEA:18321]

Pathway: L-valine biosynthesis (amino-acid biosynthesis) in Nonomuraea diastatica.
